Glycerophospholipid metabolism - Mesomycoplasma hyorhinis HUB-1
KEGG pathway mhr00564
Organism: Mesomycoplasma hyorhinis HUB-1 (Prokaryotes > Bacteria > Mycoplasmatota > Mesomycoplasma)
Projected from a reference pathway through KEGG orthologs, so not all of it need apply to this organism.
Class: Metabolism > Lipid metabolism

Reactions
  Phosphatidate => CDP-diacylglycerol. CTP + Phosphatidate <=> Diphosphate + CDP-diacylglycerol (R01799, EC 2.7.7.41). Catalysed by phosphatidate cytidylyltransferase: MHR_0594.
  sn-Glycero-3-phosphocholine => sn-Glycerol 3-phosphate + Choline. sn-Glycero-3-phosphocholine + H2O <=> Choline + sn-Glycerol 3-phosphate (R01030, EC 3.1.4.46). Catalysed by glycerophosphoryl diester phosphodiesterase: ugpQ (MHR_0262).
  sn-Glycerol 3-phosphate <=> Glycerone phosphate. sn-Glycerol 3-phosphate + NAD+ <=> Glycerone phosphate + NADH + H+ (R00842, EC 1.1.1.94). Catalysed by glycerol-3-phosphate dehydrogenase (NAD(P)+): gpsA (MHR_0350).
  1-Acyl-sn-glycerol 3-phosphate => Phosphatidate. Phosphatidate + CoA <=> 1-Acyl-sn-glycerol 3-phosphate + Acyl-CoA (R02241, EC 2.3.1.51). Catalysed by 1-acyl-sn-glycerol-3-phosphate acyltransferase: MHR_0416.
  sn-Glycerol 3-phosphate <=> Glycerone phosphate. sn-Glycerol 3-phosphate + NADP+ <=> Glycerone phosphate + NADPH + H+ (R00844, EC 1.1.1.94). Catalysed by glycerol-3-phosphate dehydrogenase (NAD(P)+): gpsA.
  sn-Glycerol 3-phosphate <=> Glycerone phosphate. sn-Glycerol 3-phosphate + Oxygen <=> Glycerone phosphate + Hydrogen peroxide (R00846, EC 1.1.3.21). Catalysed by glycerol-3-phosphate oxidase: glpD (MHR_0259).
  sn-Glycerol 3-phosphate => 1-Acyl-sn-glycerol 3-phosphate. Acyl phosphate + sn-Glycerol 3-phosphate <=> 1-Acyl-sn-glycerol 3-phosphate + Orthophosphate (R12241, EC 2.3.1.275). Catalysed by acyl phosphate:glycerol-3-phosphate acyltransferase: MHR_0429.
  sn-Glycero-3-phosphoethanolamine => Ethanolamine + sn-Glycerol 3-phosphate. sn-Glycero-3-phosphoethanolamine + H2O <=> Ethanolamine + sn-Glycerol 3-phosphate (R01470, EC 3.1.4.46). Catalysed by glycerophosphoryl diester phosphodiesterase: ugpQ.
  Phosphatidylglycerol => Cardiolipin. 2 Phosphatidylglycerol <=> Cardiolipin + Glycerol (R07390, EC 2.7.8.-). Catalysed by cardiolipin synthase A/B: cls (MHR_0209).
